Organism: Affinibrenneria salicis. Proteins placed by automatic annotation (unreviewed entries).

Member: ADP-glyceromanno-heptose 6-epimerase (EC 5.1.3.20). Genes: rfaD (FJU30_18830, A0A5J5FUR8)
  ADP-D-glycero-beta-D-manno-heptose = ADP-L-glycero-beta-D-manno-heptose [RHEA:17577]
Member: D-glycero-beta-D-manno-heptose-7-phosphate kinase (EC 2.7.1.167); D-glycero-beta-D-manno-heptose 1-phosphate adenylyltransferase (EC 2.7.7.70). Genes: hldE (FJU30_00415, A0A5J5G7H4)
  D-glycero-beta-D-manno-heptose 7-phosphate + ATP = D-glycero-beta-D-manno-heptose 1,7-bisphosphate + ADP + H(+) [RHEA:27473]
  D-glycero-beta-D-manno-heptose 1-phosphate + ATP + H(+) = ADP-D-glycero-beta-D-manno-heptose + diphosphate [RHEA:27465]
Member: lipid IVA 3-deoxy-D-manno-octulosonic acid transferase (EC 2.4.99.12); (Kdo)-lipid IVA 3-deoxy-D-manno-octulosonic acid transferase (EC 2.4.99.13). Genes: FJU30_18890 (A0A5J5FV74)
  lipid IVA (E. coli) + CMP-3-deoxy-beta-D-manno-octulosonate = alpha-Kdo-(2->6)-lipid IVA (E. coli) + CMP + H(+) [RHEA:28066]
  alpha-Kdo-(2->6)-lipid IVA (E. coli) + CMP-3-deoxy-beta-D-manno-octulosonate = alpha-Kdo-(2->4)-alpha-Kdo-(2->6)-lipid IVA (E. coli) + CMP + H(+) [RHEA:28062]
Other members. Genes: rfaP (FJU30_18860, A0A5J5FWQ9)

Pathway: LPS core biosynthesis (bacterial outer membrane biogenesis) in Affinibrenneria salicis.
